S-adenosyl-L-methionine biosynthesis in Leptolinea tardivitalis

Class: Amino-acid biosynthesis. Proteins placed by automatic annotation (unreviewed entries).

Sub-pathway: S-adenosyl-L-methionine from L-methionine
Step 1 of 1: methionine adenosyltransferase (EC 2.5.1.6). Genes: metK (ADM99_12830, A0A0P6XIX4)
  L-methionine + ATP + H2O = S-adenosyl-L-methionine + phosphate + diphosphate [RHEA:21080]
